# Dorso-ventral axis formation - Cimex lectularius (bed bug)
KEGG pathway clec04320
Organism: Cimex lectularius (bed bug) (Eukaryotes > Animals > Insects > other Insecta)
Genes are placed on KEGG's reference pathway by orthology. The organism may not use every step.
Class: Organismal Systems > Development and regeneration

Interactions and regulation (reference wiring, genes placed by orthology):
- Key: -> activation, -| inhibition, => induced expression, =| repressed expression, --- binding, -+- dissociation, ..> indirect effect, -/- lost interaction, ... state change.
- aos -| Egfr
- Egfr -> drk
- Sos/106674064 [SOS] --- drk
- Ras85D --- drk
- Ras85D -> 106668148 [BRAF]
- 106668148 [BRAF] phosphorylates Dsor1
- Dsor1 phosphorylates rl
- rl phosphorylates pnt
- rl -| aop

Genes:
- Egfr (106668239): epidermal growth factor receptor isoform X1 [K04361; EC 2.7.10.1]
- drk (106663478): protein enhancer of sevenless 2B [K04364]
- Sos (106669246): protein son of sevenless isoform X1 [K03099]
- 106674064: uncharacterized protein LOC106674064 [K03099]
- Ras85D (106670071): GTPase HRas [K07827]
- 106668148: raf homolog serine/threonine-protein kinase phl [K04365; EC 2.7.11.1]
- Dsor1 (106663880): dual specificity mitogen-activated protein kinase kinase dSOR1 [K04368; EC 2.7.12.2]
- rl (106669706): mitogen-activated protein kinase 1 [K04371; EC 2.7.11.24]
- aop (106663327): ets DNA-binding protein pokkuri isoform X1 [K03211]
- pnt (106668935): protein C-ets-1 isoform X1 [K02678]
- aos (106667712): protein giant-lens [K02104]
- N (106661099): neurogenic locus Notch protein isoform X1 [K02599]
- 106661090: beta-1,4-mannosyltransferase egh [K02359; EC 2.4.1.-]
- 106665695: beta-1,3-galactosyltransferase brn [K02175; EC 2.4.1.62, 2.4.1.-]
- 106664241: cAMP-regulated phosphoprotein 21-like isoform X1 [K02360]
- 106664367: cytoplasmic polyadenylation element-binding protein 2-like [K02602]
- 106667188: cytoplasmic polyadenylation element-binding protein 2-like isoform X1 [K02602]
- orb (106668361): cytoplasmic polyadenylation element-binding protein 1 isoform X1 [K02602]
- 106672698: piwi-like protein Siwi isoform X1 [K02156]
- 106670061: piwi-like protein Ago3 [K02156]
- 106672820: piwi-like protein Siwi [K02156]
- 106667442: piwi-like protein Siwi [K02156]
- sqd (106668788): RNA-binding protein squid isoform X1 [K03102]
- 106667682: CUGBP Elav-like family member 1 isoform X1 [K02177]
- capu (106663884): formin-2 isoform X1 [K02184]
- spir (106668738): protein spire isoform X3 [K02098]
